UMP biosynthesis via de novo pathway in Kingdonia uniflora

Class: Pyrimidine metabolism. Proteins placed by automatic annotation (unreviewed entries).

Sub-pathway: (S)-dihydroorotate from bicarbonate
Step 1 of 3: carbamoyl-phosphate synthase (ammonia) (EC 6.3.4.16). Genes: GIB67_030359 (A0A7J7M726), GIB67_005162 (A0A7J7NNE9)
  hydrogencarbonate + NH4(+) + 2 ATP = carbamoyl phosphate + 2 ADP + phosphate + 2 H(+) [RHEA:18029]
Step 3 of 3: dihydroorotase (EC 3.5.2.3). Genes: GIB67_035408 (A0A7J7P0Y5)
  (S)-dihydroorotate + H2O = N-carbamoyl-L-aspartate + H(+) [RHEA:24296]

Sub-pathway: orotate from (S)-dihydroorotate (quinone route)
Step 1 of 1: dihydroorotate dehydrogenase (quinone) (EC 1.3.5.2). Genes: GIB67_017633 (A0A7J7LMX1), GIB67_017635 (A0A7J7LN03)
  (S)-dihydroorotate + a quinone = orotate + a quinol [RHEA:30187]

Sub-pathway: UMP from orotate
Step 2 of 2: orotidine-5'-phosphate decarboxylase (EC 4.1.1.23); orotate phosphoribosyltransferase (EC 2.4.2.10). Genes: GIB67_002429 (A0A7J7KY59)
  orotidine 5'-phosphate + H(+) = UMP + CO2 [RHEA:11596]
  orotidine 5'-phosphate + diphosphate = orotate + 5-phospho-alpha-D-ribose 1-diphosphate [RHEA:10380]
